LPS lipid A biosynthesis in Acidipropionibacterium virtanenii

Class: Bacterial outer membrane biogenesis. Proteins placed by automatic annotation (unreviewed entries).

Member: glucosamine-1-phosphate N-acetyltransferase (EC 2.3.1.157); UDP-N-acetylglucosamine diphosphorylase (EC 2.7.7.23). Genes: glmU_2 (JS278_02329, A0A344UW23)
  alpha-D-glucosamine 1-phosphate + acetyl-CoA = N-acetyl-alpha-D-glucosamine 1-phosphate + CoA + H(+) [RHEA:13725]
  N-acetyl-alpha-D-glucosamine 1-phosphate + UTP + H(+) = UDP-N-acetyl-alpha-D-glucosamine + diphosphate [RHEA:13509]
